A KEGG organism pathway
Organism: Gracilinanus agilis (agile gracile opossum) (Eukaryotes > Animals > Mammals > Didelphimorphia)
The steps and any description are KEGG's general ones. This genome's genes are matched to them by orthology.

## Interactions and regulation (reference wiring, genes placed by orthology)
- Key: -> activation, -| inhibition, => induced expression, =| repressed expression, --- binding, -+- dissociation, ..> indirect effect, -/- lost interaction, ... state change.
- D-Fructose -> PIK3R1 group (PIK3R1, PIK3CD, PIK3CB, PIK3CA, 123256513 [PIK3R1_2_3], 123256515 [PIK3R1_2_3])
- PIK3R1 group -> Phosphatidylinositol-3,4,5-trisphosphate
- Phosphatidylinositol-3,4,5-trisphosphate -> AKT1/AKT2/AKT3
- AKT1/AKT2/AKT3 -> 123240953 [SLC2A5]/123243083 [SLC2A5] (indirect effect)
- the complex of TAS1R2 + TAS1R3 -> GNAT3
- GNAT3 -> PLCB1 group (PLCB1, PLCB2, PLCB4, PLCB3)
- PLCB1 group -> Diacylglycerol
- Diacylglycerol -> PRKCB
- PRKCB -> SLC2A2 (indirect effect)

## Genes
- HK1 (123233019): hexokinase-1 isoform X1 [K00844; EC 2.7.1.1]
- 123234410: hexokinase HKDC1-like [K00844; EC 2.7.1.1]
- HK3 (123235495): hexokinase-3 [K00844; EC 2.7.1.1]
- HK2 (123236995): hexokinase-2 [K00844; EC 2.7.1.1]
- PIK3CD (123240288): phosphatidylinositol 4,5-bisphosphate 3-kinase catalytic subunit delta isoform [K00922; EC 2.7.1.153]
- PIK3CB (123242322): phosphatidylinositol 4,5-bisphosphate 3-kinase catalytic subunit beta isoform isoform X1 [K00922; EC 2.7.1.153]
- PIK3CA (123242831): phosphatidylinositol 4,5-bisphosphate 3-kinase catalytic subunit alpha isoform [K00922; EC 2.7.1.153]
- G6PC2 (123239267): glucose-6-phosphatase 2 [K01084; EC 3.1.3.9]
- G6PC1 (123244164): glucose-6-phosphatase catalytic subunit 1 [K01084; EC 3.1.3.9]
- G6PC3 (123244837): glucose-6-phosphatase 3 [K01084; EC 3.1.3.9]
- 123247098: pancreatic alpha-amylase [K01176; EC 3.2.1.1]
- SI (123240281): sucrase-isomaltase, intestinal [K01203; EC 3.2.1.48, 3.2.1.10]
- LCT (123241493): lactase-phlorizin hydrolase [K01229; EC 3.2.1.108, 3.2.1.62]
- ATP1A3 (123240805): sodium/potassium-transporting ATPase subunit alpha-3 [K01539; EC 7.2.2.13]
- ATP1A1 (123244129): sodium/potassium-transporting ATPase subunit alpha-1 [K01539; EC 7.2.2.13]
- 123246045: sodium/potassium-transporting ATPase subunit alpha-2-like [K01539; EC 7.2.2.13]
- 123247014: sodium/potassium-transporting ATPase subunit alpha-2 isoform X1 [K01539; EC 7.2.2.13]
- ATP1B3 (123242772): sodium/potassium-transporting ATPase subunit beta-3 [K01540]
- ATP1B2 (123244947): sodium/potassium-transporting ATPase subunit beta-2 [K01540]
- ATP1B1 (123245269): sodium/potassium-transporting ATPase subunit beta-1 [K01540]
- ATP1B4 (123253476): protein ATP1B4 [K01540]
- PIK3R1 (123236876): phosphatidylinositol 3-kinase regulatory subunit alpha isoform X1 [K02649]
- 123256513: phosphoinositide-3-kinase regulatory subunit alpha/beta/delta [K02649]
- 123256515: phosphoinositide-3-kinase regulatory subunit alpha/beta/delta [K02649]
- AKT1 (123237620): RAC-alpha serine/threonine-protein kinase [K04456; EC 2.7.11.1]
- AKT2 (123242998): RAC-beta serine/threonine-protein kinase isoform X1 [K04456; EC 2.7.11.1]
- AKT3 (123247425): RAC-gamma serine/threonine-protein kinase [K04456; EC 2.7.11.1]
- TAS1R2 (123243113): taste receptor type 1 member 2 [K04625]
- TAS1R3 (123254285): taste receptor type 1 member 3 [K04626]
- CACNA1D (123246606): voltage-dependent L-type calcium channel subunit alpha-1D [K04851]
- PLCB1 (123233371): 1-phosphatidylinositol 4,5-bisphosphate phosphodiesterase beta-1 [K05858; EC 3.1.4.11]
- PLCB2 (123234085): 1-phosphatidylinositol 4,5-bisphosphate phosphodiesterase beta-2 [K05858; EC 3.1.4.11]
- PLCB4 (123236899): 1-phosphatidylinositol 4,5-bisphosphate phosphodiesterase beta-4 isoform X1 [K05858; EC 3.1.4.11]
- PLCB3 (123252777): 1-phosphatidylinositol 4,5-bisphosphate phosphodiesterase beta-3 [K05858; EC 3.1.4.11]
- SLC2A2 (123242829): solute carrier family 2, facilitated glucose transporter member 2 [K07593]
- 123240953: solute carrier family 2, facilitated glucose transporter member 5-like [K08143]
- 123243083: solute carrier family 2, facilitated glucose transporter member 5-like [K08143]
- SLC37A4 (123242109): glucose-6-phosphate exchanger SLC37A4 isoform X1 [K08171]
- 123249910: maltase-glucoamylase, intestinal-like [K12047; EC 3.2.1.20, 3.2.1.3]
- 123230420: sodium/glucose cotransporter 1-like [K14158]
- 123232446: sodium/glucose cotransporter 1 isoform X1 [K14158]
- PRKCB (123231861): protein kinase C beta type isoform X1 [K19662; EC 2.7.11.13]
- GNAT3 (123248988): guanine nucleotide-binding protein G(t) subunit alpha 3 [K19729]

This pathway is Carbohydrate digestion and absorption - Gracilinanus agilis (agile gracile opossum).
KEGG pathway gas04973
Class: Organismal Systems > Digestive system

Dietary carbohydrate in humans and omnivorous animals is a major nutrient. The carbohydrates that we ingest vary from the lactose in milk to complex carbohydrates. These carbohydrates are digested to monosaccharides, mostly glucose, galactose and fructose, prior to absorption in the small intestine. Glucose and galactose are initially transported into the enterocyte by SGLT1 located in the apical brush border membrane and then exit through the basolateral membrane by either GLUT2 or exocytosis. In a new model of intestinal glucose absorption, transport by SGLT1 induces rapid insertion and activation of GLUT2 in the brush border membrane by a PKC betaII-dependent mechanism. Moreover, trafficking of apical GLUT2 is rapidly up-regulated by glucose and artificial sweeteners, which act through T1R2 + T1R3/alpha-gustducin to activate PLC-beta2 and PKC-beta II. Fructose is transported separately by the brush border GLUT5 and then released out of the enterocyte into the blood by GLUT2.
